Erythropoietin receptor (EPOR, UniProt F1MEQ7)

Organism: Bos taurus

Function
Receptor for erythropoietin.

Regulation
[Erythropoietin:Erythropoietin receptor:1-phosphatidylinositol 4,5-bisphosphate phosphodiesterase gamma-1:Tyrosine-protein kinase JAK2:Tyrosine-protein phosphatase non-receptor type 6] activates (+) STAT5A homodimer complex
1-phosphatidylinositol 4,5-bisphosphate phosphodiesterase gamma-1 activates (+) [Erythropoietin:Erythropoietin receptor:1-phosphatidylinositol 4,5-bisphosphate phosphodiesterase gamma-1:Tyrosine-protein kinase JAK2:Tyrosine-protein phosphatase non-receptor type 6]
STAT5A homodimer complex activates (+) [Erythropoietin:Erythropoietin receptor:1-phosphatidylinositol 4,5-bisphosphate phosphodiesterase gamma-1:Tyrosine-protein kinase JAK2:Tyrosine-protein phosphatase non-receptor type 6]
[Erythropoietin:Erythropoietin receptor:1-phosphatidylinositol 4,5-bisphosphate phosphodiesterase gamma-1:Tyrosine-protein kinase JAK2:Tyrosine-protein phosphatase non-receptor type 6] activates (+) SHC-transforming protein 1